L-tryptophan degradation VI (via tryptamine)

Organism: Zea mays CML103
Source: MaizeGDB_E2P2_CML103 E2P2 pathway table (computationally predicted pathway/genome database)

Reaction steps:
1. L-tryptophan + H+ => tryptamine + CO2 (EC 4.1.1.28, 4.1.1.105; AROMATIC-L-AMINO-ACID-DECARBOXYLASE-RXN)
   no enzyme is linked to this step in the database
2. tryptamine + H2O + dioxygen => ammonium + (indol-3-yl)acetaldehyde + hydrogen peroxide (EC 1.4.3.4; RXN-1401)
   no enzyme is linked to this step in the database
3. (indol-3-yl)acetaldehyde + dioxygen + H2O => H+ + (indol-3-yl)acetate + hydrogen peroxide (EC 1.2.3.7; INDOLE-3-ACETALDEHYDE-OXIDASE-RXN)
   enzyme: indole-3-acetaldehyde oxidase, encoded by Zm00021ab060620, Zm00021ab060640, Zm00021ab060650, Zm00021ab216270, Zm00021ab305210, Zm00021ab309470, Zm00021ab399850

Genes (7): Zm00021ab060620, Zm00021ab060640, Zm00021ab060650, Zm00021ab216270, Zm00021ab305210, Zm00021ab309470, Zm00021ab399850

Identifier: PWY-3181
Pathway class: Alkaloid Biosynthesis; Nitrogen-Containing Secondary Compound Biosynthesis; L-tryptophan Degradation
Linked pathways: tryptamine -> tryptamine + secologanin <=> 3-α(S)-strictosidine + H2O
Evidence in the reference record: experimental
References: PMID 4036551

Summary (from the reference record of this pathway):
Tryptamine is an important molecule in eukaryotes. In mammals, tryptamine is an endogenous neuroactive metabolite of tryptophan, with behavioral, physiological and pharmacological effects [PMID 8098507]. In plants, tryptamine is a merging point of primary and secondary metabolism. Tryptamine, which is derived from tryptophan by the action of tryptophan decarboxylase, provides the indole unit of monoterpenoid-indole and derived alkaloids, many of which are psychoactive [PMID 8868227, 9490777]. Tryptophan decarboxylase has been cloned from Catharanthus roseus, and overexpressed in Nicotiana tabacum; it resulted in high tryptamine levels, and resistance to whitefly [PMID 12228625]. The pathway is widely spread in plants and fungi [PMID 8868227], but little information is available about tryptamine in bacterial metabolism. Mitoma and Udenfriend [PMID 14423022] have demonstrated that strains of Streptococcus faecalis possess tryptophan decarboxylase activity, transforming tryptophan to tryptamine. However, since their enzyme preparation also had tyrosine and phenylalanine decarboxylase activity, and taking into account the very high Km that enzyme had for tryptophan (13 mM), they were not sure whether tryptophan decarboxylation in that organism was a result of a distinct enzyme or an activity of aromatic L-amino acid decarboxylase (EC 4.1.1.28). Perley and Stowe [PMID 4960870] demonstrated production of tryptamine from tryptophan by Bacillus cereus strain KVT. The enzyme required pyridoxal phosphate as a cofactor, and had an optimum pH of 8.0. Buki et al [PMID 4036551] isolated and partially purified a tryptophan decarboxylase from another Bacillus strain. Nakazawa et al detected an aromatic L-amino acid decarboxylase in several bacterial species, which was highly active against tryptophan, forming tryptamine [PMID 4441405]. The highest activity was detected in several Micrococcus species. The carboxylase was produced constitutively, but was repressed by high concentrations of tryptamine. It has been suggested that the soil bacterium Azospirillum brasilense, which lives in association with the roots of grasses and cereals, possesses a pathway for the production of IAA from tryptophan via tryptamine [PMID 11129057]. The organism was able to convert tryptamine, which was added to the growth medium, to IAA, but no enzyme has been identified.
